Organism: Zoysia japonica ssp. nagirizaki
Source: MapMan bin assignment (PLAZA 5.0)

Nuclear-encoded organellar (2):
Zjn_sc00008.1.g03840.1.sm.mkhc, Zjn_sc00026.1.g03360.1.am.mkhc

Plastid-encoded (PEP) complex (19):
Zjn_sc00004.1.g04350.1.sm.mkhc, Zjn_sc00013.1.g08980.1.es.mkhc, Zjn_sc00034.1.g01310.1.am.mkhc, Zjn_sc00031.1.g00350.1.sm.mkhc, Zjn_sc00102.1.g00600.1.sm.mkhc, Zjn_sc00064.1.g00850.1.sm.mk, Zjn_sc00040.1.g01060.1.am.mkhc, Zjn_sc00028.1.g04160.1.sm.mk, Zjn_sc00158.1.g00260.1.sm.mkhc, Zjn_sc00039.1.g04370.1.sm.mkhc, Zjn_sc00134.1.g00290.1.sm.mk, Zjn_sc00020.1.g05920.1.am.mkhc, Zjn_sc00027.1.g00390.1.sm.mkhc, Zjn_sc00018.1.g06440.1.sm.mkhc, Zjn_sc00114.1.g00610.1.sm.mkhc, Zjn_sc00034.1.g04070.1.am.mkhc, Zjn_sc00011.1.g01160.1.sm.mkhc, Zjn_sc00013.1.g08970.1.am.mk, Zjn_sc00059.1.g01880.1.sm.mk

MapMan bin: RNA biosynthesis > organelle machinery > RNA polymerase activities
Identifier: 15.6.1
Parent bin: RNA biosynthesis > organelle machinery
Child terms with annotated genes: RNA biosynthesis > organelle machinery > RNA polymerase activities > nuclear-encoded organellar RNA polymerase (NEP) (2); RNA biosynthesis > organelle machinery > RNA polymerase activities > plastid-encoded RNA polymerase (PEP) complex (19)
